Propanoyl-CoA degradation in Sphingomonas kyeonggiensis

Class: Metabolic intermediate metabolism. Proteins placed by automatic annotation (unreviewed entries).

Sub-pathway: succinyl-CoA from propanoyl-CoA
Step 1 of 3: propionyl-CoA carboxylase (EC 6.4.1.3). Genes: GGR46_001127 (A0A7W6NV04), HNP52_002188 (A0A7W7NSX4)
  propanoyl-CoA + hydrogencarbonate + ATP = (S)-methylmalonyl-CoA + ADP + phosphate + H(+) [RHEA:23720]
